Pathway: Pinene, camphor and geraniol degradation - Phycicoccus sp. HDW14
KEGG pathway phw00907
Organism: Phycicoccus sp. HDW14 (Prokaryotes > Bacteria > Actinomycetota > Phycicoccus)
Genes are placed on KEGG's reference pathway by orthology. The organism may not use every step.
Class: Metabolism > Metabolism of terpenoids and polyketides

Reactions
3-Hydroxy-3-(4-methylpent-3-en-1-yl)glutaryl-CoA => 7-Methyl-3-oxo-6-octenoyl-CoA. 3-Hydroxy-3-(4-methylpent-3-en-1-yl)glutaryl-CoA <=> 7-Methyl-3-oxo-6-octenoyl-CoA + Acetate (R08090, EC 4.1.3.4). Catalysed by hydroxymethylglutaryl-CoA lyase: G7075_12930.
7-Methyl-3-oxo-6-octenoyl-CoA => 5-Methylhex-4-enoyl-CoA. 7-Methyl-3-oxo-6-octenoyl-CoA + CoA <=> 5-Methylhex-4-enoyl-CoA + Acetyl-CoA (R08091, EC 2.3.1.16). Catalysed by acetyl-CoA acyltransferase: G7075_05740.
(2E)-5-Methylhexa-2,4-dienoyl-CoA => 3-Hydroxy-5-methylhex-4-enoyl-CoA. (2E)-5-Methylhexa-2,4-dienoyl-CoA + H2O <=> 3-Hydroxy-5-methylhex-4-enoyl-CoA (R08093, EC 4.2.1.17). Catalysed by enoyl-CoA hydratase: G7075_02915.
5-Methyl-3-oxo-4-hexenoyl-CoA => 3-Methylcrotonyl-CoA. 5-Methyl-3-oxo-4-hexenoyl-CoA + CoA <=> 3-Methylcrotonyl-CoA + Acetyl-CoA (R08095, EC 2.3.1.16). Catalysed by acetyl-CoA acyltransferase: G7075_05740.
cis-2-Methyl-5-isopropylhexa-2,5-dienoyl-CoA => 3-Hydroxy-2,6-dimethyl-5-methylene-heptanoyl-CoA. cis-2-Methyl-5-isopropylhexa-2,5-dienoyl-CoA + H2O <=> 3-Hydroxy-2,6-dimethyl-5-methylene-heptanoyl-CoA (R06411, EC 4.2.1.17). Catalysed by enoyl-CoA hydratase: G7075_02915.
trans-2-Methyl-5-isopropylhexa-2,5-dienoyl-CoA => 3-Hydroxy-2,6-dimethyl-5-methylene-heptanoyl-CoA. trans-2-Methyl-5-isopropylhexa-2,5-dienoyl-CoA + H2O <=> 3-Hydroxy-2,6-dimethyl-5-methylene-heptanoyl-CoA (R06412, EC 4.2.1.17). Catalysed by enoyl-CoA hydratase: G7075_02915.
